# Other glycan degradation - Agrilus planipennis (emerald ash borer)
KEGG pathway apln00511
Organism: Agrilus planipennis (emerald ash borer) (Eukaryotes > Animals > Insects > Coleoptera)
Derived from the reference map by orthology, which does not show that the pathway is active here.
Class: Metabolism > Glycan biosynthesis and metabolism

## Genes
- Hexo1 (108741390): chitooligosaccharidolytic beta-N-acetylglucosaminidase [K12373; EC 3.2.1.52]
- 108742753: beta-hexosaminidase subunit alpha [K12373; EC 3.2.1.52]
- Hexo2 (108744669): chitooligosaccharidolytic beta-N-acetylglucosaminidase isoform X1 [K12373; EC 3.2.1.52]
- 108738429: hexosaminidase D-like isoform X1 [K14459; EC 3.2.1.52]
- 108739972: hexosaminidase D-like isoform X1 [K14459; EC 3.2.1.52]
- 108744128: hexosaminidase D [K14459; EC 3.2.1.52]
- Nag3 (108733443): probable beta-hexosaminidase fdl [K20730; EC 3.2.1.52]
- Fdl (108734441): probable beta-hexosaminidase fdl isoform X1 [K20730; EC 3.2.1.52]
- 108735736: lysosomal alpha-mannosidase-like [K12311; EC 3.2.1.24]
- 108735758: lysosomal alpha-mannosidase-like isoform X1 [K12311; EC 3.2.1.24]
- 108738242: beta-mannosidase-like [K01192; EC 3.2.1.25]
- 108744435: beta-mannosidase-like [K01192; EC 3.2.1.25]
- ENGase (112906493): cytosolic endo-beta-N-acetylglucosaminidase 2 [K01227; EC 3.2.1.96]
- 112905925: LOW QUALITY PROTEIN: tissue alpha-L-fucosidase-like [K01206; EC 3.2.1.51]
- 108738338: tissue alpha-L-fucosidase [K01206; EC 3.2.1.51]
- 108742340: plasma alpha-L-fucosidase-like isoform X1 [K01206; EC 3.2.1.51]
- 108744677: N(4)-(Beta-N-acetylglucosaminyl)-L-asparaginase- like [K01444; EC 3.5.1.26]
- 108737897: glucosylceramidase-like [K01201; EC 3.2.1.45]
- 108733210: non-lysosomal glucosylceramidase [K17108; EC 3.2.1.45]
